Ubiquinone biosynthesis in Paecilomyces variotii No. 5

Class: Cofactor biosynthesis. Proteins placed by automatic annotation (unreviewed entries).

Member: 2-methoxy-6-polyprenyl-1,4-benzoquinol methylase (EC 2.1.1.201). Genes: COQ5 (PVAR5_9041, V5GDY5)
  a 2-methoxy-6-(all-trans-polyprenyl)benzene-1,4-diol + S-adenosyl-L-methionine = a 5-methoxy-2-methyl-3-(all-trans-polyprenyl)benzene-1,4-diol + S-adenosyl-L-homocysteine + H(+) [RHEA:28286]
Member: 3-demethylubiquinol 3-O-methyltransferase (EC 2.1.1.64); polyprenyldihydroxybenzoate methyltransferase (EC 2.1.1.114). Genes: COQ3 (PVAR5_7763, V5GDQ3)
  a 3-demethylubiquinol + S-adenosyl-L-methionine = a ubiquinol + S-adenosyl-L-homocysteine + H(+) [RHEA:44380]
  a 3-demethylubiquinone + S-adenosyl-L-methionine = a ubiquinone + S-adenosyl-L-homocysteine [RHEA:81215]
  a 3,4-dihydroxy-5-(all-trans-polyprenyl)benzoate + S-adenosyl-L-methionine = a 4-hydroxy-3-methoxy-5-(all-trans-polyprenyl)benzoate + S-adenosyl-L-homocysteine + H(+) [RHEA:44452]
Member: 4-hydroxybenzoate polyprenyltransferase (EC 2.5.1.39). Genes: PVAR5_4111 (V5FTU8)
  an all-trans-polyprenyl diphosphate + 4-hydroxybenzoate = a 4-hydroxy-3-(all-trans-polyprenyl)benzoate + diphosphate [RHEA:44504]
Member: 3-demethoxyubiquinol 3-hydroxylase (EC 1.14.99.60). Genes: COQ7 (PVAR5_7517, V5G9X0)
  a 5-methoxy-2-methyl-3-(all-trans-polyprenyl)benzene-1,4-diol + AH2 + O2 = a 3-demethylubiquinol + A + H2O [RHEA:50908]
Member: 4-hydroxy-3-methoxy-5-polyprenylbenzoate decarboxylase (EC 4.1.1.130). Genes: COQ4 (PVAR5_0796, V5FUD0)
  a 4-hydroxy-3-methoxy-5-(all-trans-polyprenyl)benzoate + H(+) = a 2-methoxy-6-(all-trans-polyprenyl)phenol + CO2 [RHEA:81179]
Member: 2-methoxy-6-polyprenylphenol 4-hydroxylase (EC 1.14.15.46); 4-hydroxy-3-polyprenylbenzoate 5-hydroxylase (EC 1.14.15.45). Genes: COQ6 (PVAR5_8801, V5I642)
  a 2-methoxy-6-(all-trans-polyprenyl)phenol + 2 reduced [2Fe-2S]-[ferredoxin] + O2 + 2 H(+) = a 2-methoxy-6-(all-trans-polyprenyl)benzene-1,4-diol + 2 oxidized [2Fe-2S]-[ferredoxin] + H2O [RHEA:81183]
  a 4-hydroxy-3-(all-trans-polyprenyl)benzoate + 2 reduced [2Fe-2S]-[ferredoxin] + O2 + 2 H(+) = a 3,4-dihydroxy-5-(all-trans-polyprenyl)benzoate + 2 oxidized [2Fe-2S]-[ferredoxin] + H2O [RHEA:81195]
Other members. Genes: PVAR5_3477 (V5G1U7)
